Organism: Glaesserella australis. Proteins placed by automatic annotation (unreviewed entries).

Sub-pathway: GMP from XMP (L-Gln route)
Step 1 of 1: GMP synthase (glutamine-hydrolyzing) (EC 6.3.5.2). Genes: guaA (C5N92_04575, A0A328BZJ4)
  XMP + L-glutamine + ATP + H2O = GMP + L-glutamate + AMP + diphosphate + 2 H(+) [RHEA:11680]

Pathway: GMP biosynthesis (purine metabolism) in Glaesserella australis.
